A KEGG organism pathway
Organism: Streptomyces cyaneochromogenes (Prokaryotes > Bacteria > Actinomycetota > Streptomyces)
The steps and any description are KEGG's general ones. This genome's genes are matched to them by orthology.

Reaction sequence 1 (genes listed for only part of it)
1) Toluene => Benzyl alcohol. Reaction R02550. No gene is listed for this step.
2) Benzyl alcohol => Benzaldehyde. Benzyl alcohol + NAD+ <=> Benzaldehyde + NADH + H+ (R01763, EC 1.1.1.90). Catalysed by aryl-alcohol dehydrogenase: EJ357_03400.
3) Benzaldehyde => Benzoate. Benzaldehyde + NAD+ + H2O <=> Benzoate + NADH + H+ (R01419, EC 1.2.1.28). Catalysed by benzaldehyde dehydrogenase (NAD): EJ357_04005.

Further reactions
  3-Hydroxybenzaldehyde => 3-Hydroxybenzoate. 3-Hydroxybenzaldehyde + NAD+ + H2O <=> 3-Hydroxybenzoate + NADH + H+ (R07667, EC 1.2.1.28). Catalysed by benzaldehyde dehydrogenase (NAD): EJ357_04005.
  4-Hydroxybenzaldehyde => 4-Hydroxybenzoate. 4-Hydroxybenzaldehyde + NAD+ + H2O <=> 4-Hydroxybenzoate + NADH + H+ (R01293, EC 1.2.1.28). Catalysed by benzaldehyde dehydrogenase (NAD): EJ357_04005.
  2-Chloro-5-methylmaleylacetate => 5-Methylmaleylacetate. 2-Chloro-5-methylmaleylacetate + NADH + H+ <=> 5-Methylmaleylacetate + NAD+ + Hydrochloric acid (R09223, EC 1.3.1.32). Catalysed by maleylacetate reductase: EJ357_04130, EJ357_37250.
  5-Methylmaleylacetate => 2-Methyl-3-oxoadipate. 5-Methylmaleylacetate + NADH + H+ <=> 2-Methyl-3-oxoadipate + NAD+ (R09224, EC 1.3.1.32). Catalysed by maleylacetate reductase: EJ357_04130, EJ357_37250.

This pathway is Toluene degradation - Streptomyces cyaneochromogenes.
KEGG pathway scya00623
Class: Metabolism > Xenobiotics biodegradation and metabolism
